Pathway: Sphingolipid metabolism - Kluyvera genomosp. 3
KEGG pathway kgn00600
Organism: Kluyvera genomosp. 3 (Prokaryotes > Bacteria > Enterobacteria > Kluyvera)
Projected from a reference pathway through KEGG orthologs, so not all of it need apply to this organism.
Only part of this genome's gene assignments is listed here.
Class: Metabolism > Lipid metabolism

[Reactions]
  Digalactosylceramide => Galactosylceramide. Digalactosylceramide + H2O <=> Galactosylceramide + D-Galactose (R04019, EC 3.2.1.22). Catalysed by alpha-galactosidase: GY169_14520; alpha-galactosidase: GY169_13950, GY169_19390.
  Sulfatide => Galactosylceramide. Sulfatide + H2O <=> Galactosylceramide + Sulfate (R04856, EC 3.1.6.1). Catalysed by arylsulfatase: GY169_22550.
  Lactosylceramide => Glucosylceramide. Lactosylceramide + H2O <=> Glucosylceramide + D-Galactose (R03355, EC 3.2.1.23). Catalysed by beta-galactosidase: GY169_10030.
  alpha-D-Galactosyl-(1->4)-beta-D-galactosyl-(1->4)-beta-D-glucosyl-(1<->1)-ceramide => Lactosylceramide. alpha-D-Galactosyl-(1->4)-beta-D-galactosyl-(1->4)-beta-D-glucosyl-(1<->1)-ceramide + H2O <=> D-Galactose + Lactosylceramide (R03618, EC 3.2.1.22). Catalysed by alpha-galactosidase: GY169_14520; alpha-galactosidase: GY169_13950, GY169_19390.
